Reactions with no subsystem in Lelliottia amnigena (part 2 of 4)
Subsystem of Lelliottia_amnigena_S4_bc4__testmultiplegenomes_RAST_fbamodel_SEED_model (TheMEMOLab/SalmonMicrobialGenomeAtlas_SMGA), a genome-scale metabolic model of Lelliottia amnigena. It holds 377 reactions and 297 genes.

- ATP + octanoate + ACP => PPi + AMP + H+ + Octanoyl-ACP in the cytosol_0. acyl-[acyl-carrier-protein] synthetase  (n-C8:0) (EC 6.2.1.20, 6.2.1.47), encoded by Lelliottia_amnigena_S4_bc4__testmultiplegenomes.RAST.CDS.1438 or Lelliottia_amnigena_S4_bc4__testmultiplegenomes.RAST.CDS.1438.
- ATP + ddca + ACP => PPi + AMP + H+ + Dodecanoyl-ACP in the cytosol_0. laurate acyl carrier protein ligase (EC 6.2.1.20), encoded by Lelliottia_amnigena_S4_bc4__testmultiplegenomes.RAST.CDS.4010 or Lelliottia_amnigena_S4_bc4__testmultiplegenomes.RAST.CDS.1438 or Lelliottia_amnigena_S4_bc4__testmultiplegenomes.RAST.CDS.1438.
- Glycerol-3-phosphate + Dodecanoyl-ACP => ACP + 1-dodecanoyl-sn-glycerol 3-phosphate in the cytosol_0. glycerol-3-phosphate acyltransferase (C12:0) (EC 2.3.1.15), encoded by Lelliottia_amnigena_S4_bc4__testmultiplegenomes.RAST.CDS.2670 or Lelliottia_amnigena_S4_bc4__testmultiplegenomes.RAST.CDS.4010.
- ATP + ACP + tetradecenoate => PPi + AMP + 2 H+ + Tetradecenoyl-ACP in the cytosol_0. acyl-[acyl-carrier-protein] synthetase  (n-C14:1) (EC 6.2.1.20), encoded by Lelliottia_amnigena_S4_bc4__testmultiplegenomes.RAST.CDS.4010.
- 2 H+ + Glycerol-3-phosphate + Tetradecenoyl-ACP => ACP + 1-tetradec-7-enoyl-sn-glycerol 3-phosphate in the cytosol_0. glycerol-3-phosphate acyltransferase (C14:1) (EC 2.3.1.15), encoded by Lelliottia_amnigena_S4_bc4__testmultiplegenomes.RAST.CDS.2670 or Lelliottia_amnigena_S4_bc4__testmultiplegenomes.RAST.CDS.4010.
- H2O + 1-tetradec-7-enoyl-sn-glycerol 3-phosphate => 2 H+ + Glycerol-3-phosphate + tetradecenoate in the cytosol_0. Lysophospholipase L1 (2-acylglycerophosphotidate, n-C14:1) (periplasm) (EC 3.1.1.5), encoded by Lelliottia_amnigena_S4_bc4__testmultiplegenomes.RAST.CDS.2182.
- Glycerol-3-phosphate + CDP-1,2-dihexadecanoylglycerol <=> CMP + Phosphatidylglycerophosphate dihexadecanoyl in the cytosol_0. Phosphatidylglycerol synthase (n-C16:0) (EC 2.7.8.5), encoded by Lelliottia_amnigena_S4_bc4__testmultiplegenomes.RAST.CDS.531.
- H2O + Phosphatidylglycerophosphate dihexadecanoyl => Phosphate + H+ + Phosphatidylglycerol dihexadecanoyl in the cytosol_0. phosphatidylglycerol phosphate phosphatase (n-C16:0) (EC 3.1.3.27), encoded by Lelliottia_amnigena_S4_bc4__testmultiplegenomes.RAST.CDS.207.
- applipoprotein + Phosphatidylglycerol dihexadecanoyl <=> H+ + Lipoprotein + 2-Acyl-sn-glycero-3-phosphoglycerol hexadecanoyl in the cytosol_0. apolipoprotein N-acyltransferase (phosphatidylglycerol, periplasm), encoded by Lelliottia_amnigena_S4_bc4__testmultiplegenomes.RAST.CDS.3595.
- applipoprotein + phosphatidylethanolamine dihexadecanoyl <=> H+ + Lipoprotein + 2-Acyl-sn-glycero-3-phosphoethanolamine (n-C16:0) in the cytosol_0. apolipoprotein N-acyltransferase (phosphatidylethanolamine, periplasm), encoded by Lelliottia_amnigena_S4_bc4__testmultiplegenomes.RAST.CDS.3595.
- ATP + Palmitate + 2-Acyl-sn-glycero-3-phosphoethanolamine (n-C16:0) => PPi + AMP + H+ + phosphatidylethanolamine dihexadecanoyl in the cytosol_0. 2-acyl-glycerophospho-ethanolamine acyltransferase (n-C16:0) (EC 2.3.1.40), encoded by Lelliottia_amnigena_S4_bc4__testmultiplegenomes.RAST.CDS.1438 or Lelliottia_amnigena_S4_bc4__testmultiplegenomes.RAST.CDS.1438.
- ATP + Palmitate + 2-Acyl-sn-glycero-3-phosphoglycerol hexadecanoyl => PPi + AMP + H+ + Phosphatidylglycerol dihexadecanoyl in the cytosol_0. 2-acyl-glycerophospho-glycerol acyltransferase (n-C16:0) (EC 2.3.1.40), encoded by Lelliottia_amnigena_S4_bc4__testmultiplegenomes.RAST.CDS.1438 or Lelliottia_amnigena_S4_bc4__testmultiplegenomes.RAST.CDS.1438.
- H2O + 2-Acyl-sn-glycero-3-phosphoglycerol hexadecanoyl <=> H+ + Palmitate + Glycerophosphoglycerol in the cytosol_0. Lysophospholipase L2 (2-acylglycerophosphoglycerol, n-C16:0) (EC 3.1.1.5), encoded by Lelliottia_amnigena_S4_bc4__testmultiplegenomes.RAST.CDS.2182.
- H2O + 2-hexadecanoyl-sn-glycerol 3-phosphate <=> 2 H+ + Glycerol-3-phosphate + Palmitate in the cytosol_0. Lysophospholipase L2 (2-acylglycerophosphotidate, n-C16:0) (EC 3.1.1.5), encoded by Lelliottia_amnigena_S4_bc4__testmultiplegenomes.RAST.CDS.2182.
- Glycerol-3-phosphate + CDP-1,2-dioctadec-11-enoylglycerol <=> CMP + Phosphatidylglycerophosphate dioctadec-11-enoyl in the cytosol_0. Phosphatidylglycerol synthase (n-C18:1) (EC 2.7.8.5), encoded by Lelliottia_amnigena_S4_bc4__testmultiplegenomes.RAST.CDS.531.
- H2O + Phosphatidylglycerophosphate dioctadec-11-enoyl => Phosphate + H+ + Phosphatidylglycerol dioctadec-11-enoyl in the cytosol_0. phosphatidylglycerol phosphate phosphatase (n-C18:1) (EC 3.1.3.27), encoded by Lelliottia_amnigena_S4_bc4__testmultiplegenomes.RAST.CDS.207.
- H2O + 2-octadecanoyl-sn-glycerol 3-phosphate <=> 2 H+ + Glycerol-3-phosphate + ocdca in the cytosol_0. Lysophospholipase L2 (2-acylglycerophosphotidate, n-C18:0) (EC 3.1.1.5), encoded by Lelliottia_amnigena_S4_bc4__testmultiplegenomes.RAST.CDS.2182.
- Glycerol-3-phosphate + fa3coa => CoA + 1-isopentadecanoyl-sn-glycerol 3-phosphate in the cytosol_0. isopentadecanoyl-glycerol-3-phosphate O-acyltransferase (EC 2.3.1.15), encoded by Lelliottia_amnigena_S4_bc4__testmultiplegenomes.RAST.CDS.2670.
- H2O + 1-octadecanoyl-sn-glycerol 3-phosphate <=> H+ + Glycerol-3-phosphate + ocdca in the cytosol_0. Lysophospholipase L1 (2-acylglycerophosphotidate, n-C18:0) (periplasm) (EC 3.1.1.5), encoded by Lelliottia_amnigena_S4_bc4__testmultiplegenomes.RAST.CDS.2182.
- Glycerol-3-phosphate + CDP-1,2-diisohexadecanoylglycerol <=> CMP + Diisohexadecanoylphosphatidylglycerophosphate in the cytosol_0. isohexadecanoyl-CDPdiacylglycerol:sn-glycerol-3-phosphate 3-phosphatidyltransferase (EC 2.7.8.5), encoded by Lelliottia_amnigena_S4_bc4__testmultiplegenomes.RAST.CDS.531.
- H2O + Diisohexadecanoylphosphatidylglycerophosphate => Phosphate + H+ + Diisohexadecanoylphosphatidylglycerol in the cytosol_0. isohexadecanoyl-Phosphatidylglycerophosphate phosphohydrolase (EC 3.1.3.27), encoded by Lelliottia_amnigena_S4_bc4__testmultiplegenomes.RAST.CDS.207.
- H2O + 2-hexadec-9-enoyl-sn-glycerol 3-phosphate <=> 2 H+ + Glycerol-3-phosphate + hexadecenoate in the cytosol_0. Lysophospholipase L2 (2-acylglycerophosphotidate, n-C16:1) (EC 3.1.1.5), encoded by Lelliottia_amnigena_S4_bc4__testmultiplegenomes.RAST.CDS.2182.
- Glycerol-3-phosphate + CDP-1,2-dioctadecanoylglycerol <=> CMP + Phosphatidylglycerophosphate dioctadecanoyl in the cytosol_0. Phosphatidylglycerol synthase (n-C18:0) (EC 2.7.8.5), encoded by Lelliottia_amnigena_S4_bc4__testmultiplegenomes.RAST.CDS.531.
- H2O + Phosphatidylglycerophosphate dioctadecanoyl => Phosphate + H+ + Phosphatidylglycerol dioctadecanoyl in the cytosol_0. phosphatidylglycerol phosphate phosphatase (n-C18:0) (EC 3.1.3.27), encoded by Lelliottia_amnigena_S4_bc4__testmultiplegenomes.RAST.CDS.207.
- 2 Phosphatidylglycerol dioctadecanoyl => Glycerol + Stearoylcardiolipin (B. subtilis) in the cytosol_0. stearoyl-cardiolipin synthase, encoded by unknown gene.
- Glycerol-3-phosphate + Myristoyl-ACP => ACP + 1-tetradecanoyl-sn-glycerol 3-phosphate in the cytosol_0. glycerol-3-phosphate acyltransferase (C14:0) (EC 2.3.1.15), encoded by Lelliottia_amnigena_S4_bc4__testmultiplegenomes.RAST.CDS.2670.
- H+ + Myristoyl-ACP + 1-tetradecanoyl-sn-glycerol 3-phosphate => ACP + 1,2-ditetradecanoyl-sn-glycerol 3-phosphate in the cytosol_0. 1-tetradecanoyl-sn-glycerol 3-phosphate O-acyltransferase (n-C14:0) (EC 2.3.1.51), encoded by Lelliottia_amnigena_S4_bc4__testmultiplegenomes.RAST.CDS.1623.
- CTP + 1,2-ditetradecanoyl-sn-glycerol 3-phosphate => PPi + H+ + CDP-1,2-ditetradecanoylglycerol in the cytosol_0. CDP-diacylglycerol synthetase (n-C14:0) (EC 2.7.7.41), encoded by Lelliottia_amnigena_S4_bc4__testmultiplegenomes.RAST.CDS.3184.
- L-Serine + CDP-1,2-ditetradecanoylglycerol => CMP + 2 H+ + phosphatidylserine ditetradecanoyl in the cytosol_0. Phosphatidylserine syntase (n-C14:0) (EC 2.7.8.8), encoded by Lelliottia_amnigena_S4_bc4__testmultiplegenomes.RAST.CDS.1162.
- 2 H+ + phosphatidylserine ditetradecanoyl => CO2 + phosphatidylethanolamine ditetradecanoyl in the cytosol_0. Phosphatidylserine decarboxylase (n-C14:0) (EC 4.1.1.65), encoded by Lelliottia_amnigena_S4_bc4__testmultiplegenomes.RAST.CDS.2780.
- H2O + CDP-1,2-ditetradecanoylglycerol => CMP + H+ + 1,2-ditetradecanoyl-sn-glycerol 3-phosphate in the cytosol_0. CDP-Diacylglycerol pyrophostatase (n-C14:0) (EC 3.6.1.26), encoded by Lelliottia_amnigena_S4_bc4__testmultiplegenomes.RAST.CDS.2271.
- Glycerol-3-phosphate + CDP-1,2-ditetradecanoylglycerol <=> CMP + Phosphatidylglycerophosphate ditetradecanoyl in the cytosol_0. Phosphatidylglycerol synthase (n-C14:0) (EC 2.7.8.5), encoded by Lelliottia_amnigena_S4_bc4__testmultiplegenomes.RAST.CDS.531.
- H2O + Phosphatidylglycerophosphate ditetradecanoyl => Phosphate + H+ + Phosphatidylglycerol ditetradecanoyl in the cytosol_0. phosphatidylglycerol phosphate phosphatase (n-C14:0) (EC 3.1.3.27), encoded by Lelliottia_amnigena_S4_bc4__testmultiplegenomes.RAST.CDS.207.
- H2O + 1-tetradecanoyl-sn-glycerol 3-phosphate <=> H+ + Glycerol-3-phosphate + Myristic acid in the cytosol_0. Lysophospholipase L1 (2-acylglycerophosphotidate, n-C14:0) (periplasm) (EC 3.1.1.5), encoded by Lelliottia_amnigena_S4_bc4__testmultiplegenomes.RAST.CDS.2182.
- Glycerol-3-phosphate + fa1coa => CoA + 1-isotetradecanoyl-sn-glycerol 3-phosphate in the cytosol_0. isotetradecanoyl-glycerol-3-phosphate O-acyltransferase (EC 2.3.1.15), encoded by Lelliottia_amnigena_S4_bc4__testmultiplegenomes.RAST.CDS.2670.
- Glycerol-3-phosphate + Myristoyl-CoA => CoA + 1-tetradecanoyl-sn-glycerol 3-phosphate in the cytosol_0. myristoyl-glycerol-3-phosphate O-acyltransferase (EC 2.3.1.15), encoded by Lelliottia_amnigena_S4_bc4__testmultiplegenomes.RAST.CDS.2670.
- 2 H+ + Glycerol-3-phosphate + Octadecenoyl-ACP => ACP + 1-octadec-11-enoyl-sn-glycerol 3-phosphate in the cytosol_0. glycerol-3-phosphate acyltransferase (C18:1) (EC 2.3.1.15), encoded by Lelliottia_amnigena_S4_bc4__testmultiplegenomes.RAST.CDS.2670.
- H+ + Octadecenoyl-ACP + 1-octadec-11-enoyl-sn-glycerol 3-phosphate => ACP + 1,2-dioctadec-11-enoyl-sn-glycerol 3-phosphate in the cytosol_0. 1-octadec-7-enoyl-sn-glycerol 3-phosphate O-acyltransferase (n-C18:1) (EC 2.3.1.51), encoded by Lelliottia_amnigena_S4_bc4__testmultiplegenomes.RAST.CDS.1623.
- ATP + 1,2-Diacyl-sn-glycerol dioctadec-11-enoyl <=> ADP + 1,2-dioctadec-11-enoyl-sn-glycerol 3-phosphate in the cytosol_0. diacylglycerol kinase (n-C18:1) (EC 2.7.1.107), encoded by Lelliottia_amnigena_S4_bc4__testmultiplegenomes.RAST.CDS.2671.
- CTP + 1,2-dioctadec-11-enoyl-sn-glycerol 3-phosphate => PPi + H+ + CDP-1,2-dioctadec-11-enoylglycerol in the cytosol_0. CDP-diacylglycerol synthetase (n-C18:1) (EC 2.7.7.41), encoded by Lelliottia_amnigena_S4_bc4__testmultiplegenomes.RAST.CDS.3184.
- H2O + CDP-1,2-dioctadec-11-enoylglycerol => CMP + H+ + 1,2-dioctadec-11-enoyl-sn-glycerol 3-phosphate in the cytosol_0. CDP-Diacylglycerol pyrophostatase (n-C18:1) (EC 3.6.1.26), encoded by Lelliottia_amnigena_S4_bc4__testmultiplegenomes.RAST.CDS.2271.
- L-Serine + CDP-1,2-dioctadec-11-enoylglycerol => CMP + 2 H+ + phosphatidylserine dioctadec-11-enoyl in the cytosol_0. Phosphatidylserine syntase (n-C18:1) (EC 2.7.8.8), encoded by Lelliottia_amnigena_S4_bc4__testmultiplegenomes.RAST.CDS.1162.
- 2 H+ + phosphatidylserine dioctadec-11-enoyl => CO2 + phosphatidylethanolamine dioctadec-11-enoyl in the cytosol_0. Phosphatidylserine decarboxylase (n-C18:1) (EC 4.1.1.65), encoded by Lelliottia_amnigena_S4_bc4__testmultiplegenomes.RAST.CDS.2780.
- Glycerol-3-phosphate + CDP-1,2-ditetradec-7-enoylglycerol <=> CMP + Phosphatidylglycerophosphate ditetradec-7-enoyl in the cytosol_0. Phosphatidylglycerol synthase (n-C14:1) (EC 2.7.8.5), encoded by Lelliottia_amnigena_S4_bc4__testmultiplegenomes.RAST.CDS.531.
- H2O + Phosphatidylglycerophosphate ditetradec-7-enoyl => Phosphate + H+ + Phosphatidylglycerol ditetradec-7-enoyl in the cytosol_0. phosphatidylglycerol phosphate phosphatase (n-C14:1) (EC 3.1.3.27), encoded by Lelliottia_amnigena_S4_bc4__testmultiplegenomes.RAST.CDS.207.
- H2O + 2-tetradecanoyl-sn-glycerol 3-phosphate <=> 2 H+ + Glycerol-3-phosphate + Myristic acid in the cytosol_0. Lysophospholipase L2 (2-acylglycerophosphotidate, n-C14:0) (EC 3.1.1.5), encoded by Lelliottia_amnigena_S4_bc4__testmultiplegenomes.RAST.CDS.2182.
- H2O + Glycerophosphoserine <=> L-Serine + H+ + Glycerol-3-phosphate in the cytosol_0. Glycerophosphodiester phosphodiesterase (Glycerophosphoserine) (EC 3.1.4.46), encoded by Lelliottia_amnigena_S4_bc4__testmultiplegenomes.RAST.CDS.2052.
- L-Serine + CDP-1,2-diisohexadecanoylglycerol => CMP + 2 H+ + Diisohexadecanoylphosphatidylserine in the cytosol_0. isohexadecanoyl-CDPdiacylglycerol-serine O-phosphatidyltransferase (EC 2.7.8.8), encoded by Lelliottia_amnigena_S4_bc4__testmultiplegenomes.RAST.CDS.1162.
- 2 H+ + Diisohexadecanoylphosphatidylserine => CO2 + Diisohexadecanoylphosphatidylethanolamine in the cytosol_0. isohexadecanoyl-phosphatidylserine decarboxylase (EC 4.1.1.65), encoded by Lelliottia_amnigena_S4_bc4__testmultiplegenomes.RAST.CDS.2780.
- L-Serine + CDP-1,2-diisotetradecanoylglycerol => CMP + 2 H+ + Diisotetradecanoylphosphatidylserine in the cytosol_0. isotetradecanoyl-CDPdiacylglycerol-serine O-phosphatidyltransferase (EC 2.7.8.8), encoded by Lelliottia_amnigena_S4_bc4__testmultiplegenomes.RAST.CDS.1162.
- 2 H+ + Diisotetradecanoylphosphatidylserine => CO2 + Diisotetradecanoylphosphatidylethanolamine in the cytosol_0. isotetradecanoyl-phosphatidylserine decarboxylase (EC 4.1.1.65), encoded by Lelliottia_amnigena_S4_bc4__testmultiplegenomes.RAST.CDS.2780.
- L-Serine + Homocysteine <=> H2O + Cystathionine in the cytosol_0. L-Serine hydro-lyase (adding homocysteine) (EC 4.2.1.22), encoded by Lelliottia_amnigena_S4_bc4__testmultiplegenomes.RAST.CDS.4216.
- H2O + Cystathionine => NH3 + Pyruvate + Homocysteine in the cytosol_0. Cystathionine L-homocysteine-lyase (deaminating) (EC 4.4.1.8), encoded by Lelliottia_amnigena_S4_bc4__testmultiplegenomes.RAST.CDS.1616.
- L-Serine + CDP-1,2-dihexadec-9-enoylglycerol => CMP + 2 H+ + phosphatidylserine dihexadec-9-enoyl in the cytosol_0. Phosphatidylserine syntase (n-C16:1) (EC 2.7.8.8), encoded by Lelliottia_amnigena_S4_bc4__testmultiplegenomes.RAST.CDS.1162.
- 2 H+ + phosphatidylserine dihexadec-9-enoyl => CO2 + phosphatidylethanolamine dihexadec-9enoyl in the cytosol_0. Phosphatidylserine decarboxylase (n-C16:1) (EC 4.1.1.65), encoded by Lelliottia_amnigena_S4_bc4__testmultiplegenomes.RAST.CDS.2780.
- L-Serine + CDP-1,2-dianteisopentadecanoylglycerol => CMP + 2 H+ + Dianteisopentadecanoylphosphatidylserine in the cytosol_0. anteisopentadecanoyl-CDPdiacylglycerol-serine O-phosphatidyltransferase (EC 2.7.8.8), encoded by Lelliottia_amnigena_S4_bc4__testmultiplegenomes.RAST.CDS.1162.
- 2 H+ + Dianteisopentadecanoylphosphatidylserine => CO2 + Dianteisopentadecanoylphosphatidylethanolamine in the cytosol_0. anteisopentadecanoyl-phosphatidylserine decarboxylase (EC 4.1.1.65), encoded by Lelliottia_amnigena_S4_bc4__testmultiplegenomes.RAST.CDS.2780.
- L-Serine + CDP-1,2-dianteisoheptadecanoylglycerol => CMP + 2 H+ + Dianteisoheptadecanoylphosphatidylserine in the cytosol_0. anteisoheptadecanoyl-CDPdiacylglycerol-serine O-phosphatidyltransferase (EC 2.7.8.8), encoded by Lelliottia_amnigena_S4_bc4__testmultiplegenomes.RAST.CDS.1162.
- 2 H+ + Dianteisoheptadecanoylphosphatidylserine => CO2 + Dianteisoheptadecanoylphosphatidylethanolamine in the cytosol_0. anteisoheptadecanoyl-phosphatidylserine decarboxylase (EC 4.1.1.65), encoded by Lelliottia_amnigena_S4_bc4__testmultiplegenomes.RAST.CDS.2780.
- L-Serine + CDP-1,2-dioctadecanoylglycerol => CMP + 2 H+ + phosphatidylserine dioctadecanoyl in the cytosol_0. Phosphatidylserine syntase (n-C18:0) (EC 2.7.8.8), encoded by Lelliottia_amnigena_S4_bc4__testmultiplegenomes.RAST.CDS.1162.
- 2 H+ + phosphatidylserine dioctadecanoyl => CO2 + phosphatidylethanolamine dioctadecanoyl in the cytosol_0. Phosphatidylserine decarboxylase (n-C18:0) (EC 4.1.1.65), encoded by Lelliottia_amnigena_S4_bc4__testmultiplegenomes.RAST.CDS.2780.
- L-Serine + CDP-1,2-didodecanoylglycerol => CMP + 2 H+ + phosphatidylserine didodecanoyl in the cytosol_0. Phosphatidylserine syntase (n-C12:0) (EC 2.7.8.8), encoded by Lelliottia_amnigena_S4_bc4__testmultiplegenomes.RAST.CDS.1162.
- 2 H+ + phosphatidylserine didodecanoyl => CO2 + phosphatidylethanolamine didodecanoyl in the cytosol_0. Phosphatidylserine decarboxylase (n-C12:0) (EC 4.1.1.65), encoded by Lelliottia_amnigena_S4_bc4__testmultiplegenomes.RAST.CDS.2780.
- L-Serine + CDP-1,2-diisopentadecanoylglycerol => CMP + 2 H+ + Diisopentadecanoylphosphatidylserine in the cytosol_0. isopentadecanoyl-CDPdiacylglycerol-serine O-phosphatidyltransferase (EC 2.7.8.8), encoded by Lelliottia_amnigena_S4_bc4__testmultiplegenomes.RAST.CDS.1162.
- 2 H+ + Diisopentadecanoylphosphatidylserine => CO2 + Diisopentadecanoylphosphatidylethanolamine in the cytosol_0. isopentadecanoyl-phosphatidylserine decarboxylase (EC 4.1.1.65), encoded by Lelliottia_amnigena_S4_bc4__testmultiplegenomes.RAST.CDS.2780.
- L-Serine + CDP-1,2-diisoheptadecanoylglycerol => CMP + 2 H+ + Diisoheptadecanoylphosphatidylserine in the cytosol_0. isoheptadecanoyl-CDPdiacylglycerol-serine O-phosphatidyltransferase (EC 2.7.8.8), encoded by Lelliottia_amnigena_S4_bc4__testmultiplegenomes.RAST.CDS.1162.
- 2 H+ + Diisoheptadecanoylphosphatidylserine => CO2 + Diisoheptadecanoylphosphatidylethanolamine in the cytosol_0. isoheptadecanoyl-phosphatidylserine decarboxylase (EC 4.1.1.65), encoded by Lelliottia_amnigena_S4_bc4__testmultiplegenomes.RAST.CDS.2780.
- L-Serine + CDP-1,2-ditetradec-7-enoylglycerol => CMP + 2 H+ + phosphatidylserine ditetradec-7-enoyl in the cytosol_0. Phosphatidylserine syntase (n-C14:1) (EC 2.7.8.8), encoded by Lelliottia_amnigena_S4_bc4__testmultiplegenomes.RAST.CDS.1162.
- 2 H+ + phosphatidylserine ditetradec-7-enoyl => CO2 + phosphatidylethanolamine ditetradec-7-enoyl in the cytosol_0. Phosphatidylserine decarboxylase (n-C14:1) (EC 4.1.1.65), encoded by Lelliottia_amnigena_S4_bc4__testmultiplegenomes.RAST.CDS.2780.
- L-Serine + CDP-1,2-dihexadecanoylglycerol => CMP + 2 H+ + phosphatidylserine dihexadecanoyl in the cytosol_0. Phosphatidylserine syntase (n-C16:0) (EC 2.7.8.8), encoded by Lelliottia_amnigena_S4_bc4__testmultiplegenomes.RAST.CDS.1162.
- 2 H+ + phosphatidylserine dihexadecanoyl => CO2 + phosphatidylethanolamine dihexadecanoyl in the cytosol_0. Phosphatidylserine decarboxylase (n-C16:0) (EC 4.1.1.65), encoded by Lelliottia_amnigena_S4_bc4__testmultiplegenomes.RAST.CDS.2780.
- Glycerol-3-phosphate + fa12coa => CoA + 1-anteisoheptadecanoyl-sn-glycerol 3-phosphate in the cytosol_0. anteisoheptadecanoyl-glycerol-3-phosphate O-acyltransferase (EC 2.3.1.15), encoded by Lelliottia_amnigena_S4_bc4__testmultiplegenomes.RAST.CDS.2670.
- H+ + Glycerol-3-phosphate + Palmitoyl-CoA => CoA + 1-hexadecanoyl-sn-glycerol 3-phosphate in the cytosol_0. glycerol 3 phosphate acyl coa acyltransferase 16 0 (EC 2.3.1.15), encoded by Lelliottia_amnigena_S4_bc4__testmultiplegenomes.RAST.CDS.2670.
- Glycerol-3-phosphate + CDP-1,2-dianteisoheptadecanoylglycerol <=> CMP + Dianteisoheptadecanoylphosphatidylglycerophosphate in the cytosol_0. anteisoheptadecanoyl-CDPdiacylglycerol:sn-glycerol-3-phosphate 3-phosphatidyltransferase (EC 2.7.8.5), encoded by Lelliottia_amnigena_S4_bc4__testmultiplegenomes.RAST.CDS.531.
- H2O + Dianteisoheptadecanoylphosphatidylglycerophosphate => Phosphate + H+ + Dianteisoheptadecanoylphosphatidylglycerol in the cytosol_0. anteisoheptadecanoyl-Phosphatidylglycerophosphate phosphohydrolase (EC 3.1.3.27), encoded by Lelliottia_amnigena_S4_bc4__testmultiplegenomes.RAST.CDS.207.
- Glycerol-3-phosphate + CDP-1,2-diisoheptadecanoylglycerol <=> CMP + Diisoheptadecanoylphosphatidylglycerophosphate in the cytosol_0. isoheptadecanoyl-CDPdiacylglycerol:sn-glycerol-3-phosphate 3-phosphatidyltransferase (EC 2.7.8.5), encoded by Lelliottia_amnigena_S4_bc4__testmultiplegenomes.RAST.CDS.531.
- H2O + Diisoheptadecanoylphosphatidylglycerophosphate => Phosphate + H+ + Diisoheptadecanoylphosphatidylglycerol in the cytosol_0. isoheptadecanoyl-Phosphatidylglycerophosphate phosphohydrolase (EC 3.1.3.27), encoded by Lelliottia_amnigena_S4_bc4__testmultiplegenomes.RAST.CDS.207.
- H2O + 1-hexadec-9-enoyl-sn-glycerol 3-phosphate <=> 2 H+ + Glycerol-3-phosphate + hexadecenoate in the cytosol_0. Lysophospholipase L1 (2-acylglycerophosphotidate, n-C16:1) (periplasm) (EC 3.1.1.5), encoded by Lelliottia_amnigena_S4_bc4__testmultiplegenomes.RAST.CDS.2182.
- Glycerol-3-phosphate + CDP-1,2-diisotetradecanoylglycerol <=> CMP + Diisotetradecanoylphosphatidylglycerophosphate in the cytosol_0. isotetradecanoyl-CDPdiacylglycerol:sn-glycerol-3-phosphate 3-phosphatidyltransferase (EC 2.7.8.5), encoded by Lelliottia_amnigena_S4_bc4__testmultiplegenomes.RAST.CDS.531.
- H2O + Diisotetradecanoylphosphatidylglycerophosphate => Phosphate + H+ + Diisotetradecanoylphosphatidylglycerol in the cytosol_0. isotetradecanoyl-Phosphatidylglycerophosphate phosphohydrolase (EC 3.1.3.27), encoded by Lelliottia_amnigena_S4_bc4__testmultiplegenomes.RAST.CDS.207.
- Glycerol-3-phosphate + CDP-1,2-didodecanoylglycerol <=> CMP + Phosphatidylglycerophosphate didodecanoyl in the cytosol_0. Phosphatidylglycerol synthase (n-C12:0) (EC 2.7.8.5), encoded by Lelliottia_amnigena_S4_bc4__testmultiplegenomes.RAST.CDS.531.
- H2O + Phosphatidylglycerophosphate didodecanoyl => Phosphate + H+ + Phosphatidylglycerol didodecanoyl in the cytosol_0. phosphatidylglycerol phosphate phosphatase (n-C14:0) (EC 3.1.3.27), encoded by Lelliottia_amnigena_S4_bc4__testmultiplegenomes.RAST.CDS.207.
- Glycerol-3-phosphate + CDP-1,2-dihexadec-9-enoylglycerol <=> CMP + Phosphatidylglycerophosphate dihexadec-9-enoyl in the cytosol_0. Phosphatidylglycerol synthase (n-C16:1) (EC 2.7.8.5), encoded by Lelliottia_amnigena_S4_bc4__testmultiplegenomes.RAST.CDS.531.
- H2O + Phosphatidylglycerophosphate dihexadec-9-enoyl => Phosphate + H+ + Phosphatidylglycerol dihexadec-9-enoyl in the cytosol_0. phosphatidylglycerol phosphate phosphatase (n-C16:1) (EC 3.1.3.27), encoded by Lelliottia_amnigena_S4_bc4__testmultiplegenomes.RAST.CDS.207.
- H2O + 1-Acyl-sn-glycero-3-phosphoglycerol hexadec-9-enoyl <=> H+ + Glycerophosphoglycerol + hexadecenoate in the cytosol_0. Lysophospholipase L1 (2-acylglycerophosphoglycerol, n-C16:1) (periplasm) (EC 3.1.1.5), encoded by Lelliottia_amnigena_S4_bc4__testmultiplegenomes.RAST.CDS.2182.
- H2O + Glycerophosphoglycerol => H+ + Glycerol-3-phosphate + Glycerol in the cytosol_0. Glycerophosphodiester phosphodiesterase (Glycerophosphoglycerol) (EC 3.1.4.46), encoded by Lelliottia_amnigena_S4_bc4__testmultiplegenomes.RAST.CDS.2052.
- H2O + 2-Acyl-sn-glycero-3-phosphoglycerol dodecanoyl <=> H+ + ddca + Glycerophosphoglycerol in the cytosol_0. Lysophospholipase L2 (2-acylglycerophosphoglycerol, n-C12:0) (EC 3.1.1.5), encoded by Lelliottia_amnigena_S4_bc4__testmultiplegenomes.RAST.CDS.2182.
- H2O + 1-Acyl-sn-glycero-3-phosphoethanolamine dodecanoyl <=> H+ + Glycerophosphoethanolamine + ddca in the cytosol_0. Lysophospholipase L1 (2-acylglycerophosphoethanolamine, n-C12:0) (periplasm) (EC 3.1.1.5), encoded by Lelliottia_amnigena_S4_bc4__testmultiplegenomes.RAST.CDS.2182.
- H2O + 2-Acyl-sn-glycero-3-phosphoethanolamine octadec-11-enoyl <=> H+ + Glycerophosphoethanolamine + octadecenoate in the cytosol_0. Lysophospholipase L2 (2-acylglycerophosphoethanolamine, n-C18:1) (EC 3.1.1.5), encoded by Lelliottia_amnigena_S4_bc4__testmultiplegenomes.RAST.CDS.2182.
- H2O + 2-Acyl-sn-glycero-3-phosphoethanolamine (n-C18:0) <=> H+ + Glycerophosphoethanolamine + ocdca in the cytosol_0. Lysophospholipase L2 (2-acylglycerophosphoethanolamine, n-C18:0) (EC 3.1.1.5), encoded by Lelliottia_amnigena_S4_bc4__testmultiplegenomes.RAST.CDS.2182.
- H2O + 1-Acyl-sn-glycero-3-phosphoethanolamine tetradecanoyl <=> H+ + Glycerophosphoethanolamine + Myristic acid in the cytosol_0. Lysophospholipase L1 (2-acylglycerophosphoethanolamine, n-C14:0) (periplasm) (EC 3.1.1.5), encoded by Lelliottia_amnigena_S4_bc4__testmultiplegenomes.RAST.CDS.2182.
- H2O + 1-Acyl-sn-glycero-3-phosphoethanolamine hexadecanoyl <=> H+ + Palmitate + Glycerophosphoethanolamine in the cytosol_0. Lysophospholipase L1 (2-acylglycerophosphoethanolamine, n-C16:0) (periplasm) (EC 3.1.1.5), encoded by Lelliottia_amnigena_S4_bc4__testmultiplegenomes.RAST.CDS.2182.
- H2O + 1-Acyl-sn-glycero-3-phosphoglycerol hexadecanoyl <=> H+ + Palmitate + Glycerophosphoglycerol in the cytosol_0. Lysophospholipase L1 (2-acylglycerophosphoglycerol, n-C16:0) (periplasm) (EC 3.1.1.5), encoded by Lelliottia_amnigena_S4_bc4__testmultiplegenomes.RAST.CDS.2182.
- H2O + 1-Acyl-sn-glycero-3-phosphoglycerol octadecanoyl <=> H+ + ocdca + Glycerophosphoglycerol in the cytosol_0. Lysophospholipase L1 (2-acylglycerophosphoglycerol, n-C18:0) (periplasm) (EC 3.1.1.5), encoded by Lelliottia_amnigena_S4_bc4__testmultiplegenomes.RAST.CDS.2182.
- ATP + ocdca + 2-Acyl-sn-glycero-3-phosphoethanolamine (n-C18:0) => PPi + AMP + H+ + phosphatidylethanolamine dioctadecanoyl in the cytosol_0. 2-acyl-glycerophospho-ethanolamine acyltransferase (n-C18:0) (EC 2.3.1.40), encoded by Lelliottia_amnigena_S4_bc4__testmultiplegenomes.RAST.CDS.1438 or Lelliottia_amnigena_S4_bc4__testmultiplegenomes.RAST.CDS.1438.
- ATP + ocdca + 2-Acyl-sn-glycero-3-phosphoglycerol octadecanoyl => PPi + AMP + H+ + Phosphatidylglycerol dioctadecanoyl in the cytosol_0. 2-acyl-glycerophospho-glycerol acyltransferase (n-C18:0) (EC 2.3.1.40), encoded by Lelliottia_amnigena_S4_bc4__testmultiplegenomes.RAST.CDS.1438 or Lelliottia_amnigena_S4_bc4__testmultiplegenomes.RAST.CDS.1438.
- H2O + 1,2-dioctadecanoyl-sn-glycerol 3-phosphate <=> H+ + ocdca + 2-octadecanoyl-sn-glycerol 3-phosphate in the cytosol_0. Phospholipase A1 (phosphatidate, n-C18:0) (periplasm) (EC 3.1.1.32), encoded by Lelliottia_amnigena_S4_bc4__testmultiplegenomes.RAST.CDS.2186.
- H2O + 2-Acyl-sn-glycero-3-phosphoglycerol octadecanoyl <=> H+ + ocdca + Glycerophosphoglycerol in the cytosol_0. Lysophospholipase L2 (2-acylglycerophosphoglycerol, n-C18:0) (EC 3.1.1.5), encoded by Lelliottia_amnigena_S4_bc4__testmultiplegenomes.RAST.CDS.2182.
- H2O + 1-Acyl-sn-glycero-3-phosphoglycerol tetradec-7-enoyl <=> H+ + Glycerophosphoglycerol + tetradecenoate in the cytosol_0. Lysophospholipase L1 (2-acylglycerophosphoglycerol, n-C14:1) (periplasm) (EC 3.1.1.5), encoded by Lelliottia_amnigena_S4_bc4__testmultiplegenomes.RAST.CDS.2182.
- H2O + 2-Acyl-sn-glycero-3-phosphoglycerol tetradecanoyl <=> H+ + Glycerophosphoglycerol + Myristic acid in the cytosol_0. Lysophospholipase L2 (2-acylglycerophosphoglycerol, n-C14:0) (EC 3.1.1.5), encoded by Lelliottia_amnigena_S4_bc4__testmultiplegenomes.RAST.CDS.2182.
- H2O + 2-Acyl-sn-glycero-3-phosphoglycerol octadec-11-enoyl <=> H+ + Glycerophosphoglycerol + octadecenoate in the cytosol_0. Lysophospholipase L2 (2-acylglycerophosphoglycerol, n-C18:1) (EC 3.1.1.5), encoded by Lelliottia_amnigena_S4_bc4__testmultiplegenomes.RAST.CDS.2182.
- H2O + 1-Acyl-sn-glycero-3-phosphoglycerol dodecanoyl <=> H+ + ddca + Glycerophosphoglycerol in the cytosol_0. Lysophospholipase L1 (2-acylglycerophosphoglycerol, n-C12:0) (periplasm) (EC 3.1.1.5), encoded by Lelliottia_amnigena_S4_bc4__testmultiplegenomes.RAST.CDS.2182.
- H2O + 1-Acyl-sn-glycero-3-phosphoglycerol tetradecanoyl <=> H+ + Glycerophosphoglycerol + Myristic acid in the cytosol_0. Lysophospholipase L1 (2-acylglycerophosphoglycerol, n-C14:0) (periplasm) (EC 3.1.1.5), encoded by Lelliottia_amnigena_S4_bc4__testmultiplegenomes.RAST.CDS.2182.
- H2O + 1-Acyl-sn-glycero-3-phosphoglycerol octadec-11-enoyl <=> H+ + Glycerophosphoglycerol + octadecenoate in the cytosol_0. Lysophospholipase L1 (2-acylglycerophosphoglycerol, n-C18:1) (periplasm) (EC 3.1.1.5), encoded by Lelliottia_amnigena_S4_bc4__testmultiplegenomes.RAST.CDS.2182.
- H2O + 2-Acyl-sn-glycero-3-phosphoglycerol hexadec-9-enoyl <=> H+ + Glycerophosphoglycerol + hexadecenoate in the cytosol_0. Lysophospholipase L2 (2-acylglycerophosphoglycerol, n-C16:1) (EC 3.1.1.5), encoded by Lelliottia_amnigena_S4_bc4__testmultiplegenomes.RAST.CDS.2182.
- ATP + hexadecenoate + 2-Acyl-sn-glycero-3-phosphoglycerol hexadec-9-enoyl => PPi + AMP + H+ + Phosphatidylglycerol dihexadec-9-enoyl in the cytosol_0. 2-acyl-glycerophospho-glycerol acyltransferase (n-C16:1) (EC 2.3.1.40), encoded by Lelliottia_amnigena_S4_bc4__testmultiplegenomes.RAST.CDS.1438 or Lelliottia_amnigena_S4_bc4__testmultiplegenomes.RAST.CDS.1438.
- ATP + CoA + hexadecenoate => PPi + AMP + Hexadecenoyl-CoA in the cytosol_0. fatty-acid--CoA ligase (hexadecenoate), peroxisomal, encoded by Lelliottia_amnigena_S4_bc4__testmultiplegenomes.RAST.CDS.393 or Lelliottia_amnigena_S4_bc4__testmultiplegenomes.RAST.CDS.4302.
- H2O + 2-Acyl-sn-glycero-3-phosphoethanolamine hexadec-9-enoyl <=> H+ + Glycerophosphoethanolamine + hexadecenoate in the cytosol_0. Lysophospholipase L2 (2-acylglycerophosphoethanolamine, n-C16:1) (EC 3.1.1.5), encoded by Lelliottia_amnigena_S4_bc4__testmultiplegenomes.RAST.CDS.2182.
- H2O + 1-Acyl-sn-glycero-3-phosphoethanolamine tetradec-7-enoyl <=> H+ + Glycerophosphoethanolamine + tetradecenoate in the cytosol_0. Lysophospholipase L1 (2-acylglycerophosphoethanolamine, n-C14:1) (periplasm) (EC 3.1.1.5), encoded by Lelliottia_amnigena_S4_bc4__testmultiplegenomes.RAST.CDS.2182.
- ATP + tetradecenoate + 2-Acyl-sn-glycero-3-phosphoethanolamine tetradec-7-enoyl => PPi + AMP + H+ + phosphatidylethanolamine ditetradec-7-enoyl in the cytosol_0. 2-acyl-glycerophospho-ethanolamine acyltransferase (n-C14:1) (EC 2.3.1.40), encoded by Lelliottia_amnigena_S4_bc4__testmultiplegenomes.RAST.CDS.1438 or Lelliottia_amnigena_S4_bc4__testmultiplegenomes.RAST.CDS.1438.